A KEGG organism pathway
Organism: Miniopterus natalensis (Natal long-fingered bat) (Eukaryotes > Animals > Mammals > Chiroptera)
Genes are placed on KEGG's reference pathway by orthology. The organism may not use every step.

[Reaction sequence 1 (genes listed for only part of it)]
(1) [Protein]-L-serine + UDP-N-acetyl-D-galactosamine => Tn antigen. UDP-N-acetyl-D-galactosamine + [Protein]-L-serine <=> UDP + Tn antigen (R05907, EC 2.4.1.41). Catalysed by polypeptide N-acetylgalactosaminyltransferase: GALNT13 (107523751), GALNT1 (107524168), GALNT2 (107524244), GALNT11 (107524896), GALNTL5 (107524925), GALNT3 (107526462), GALNT5 (107526487), GALNT7 (107527514), GALNTL6 (107527515), GALNT6 (107528160), GALNT9 (107529632), GALNT15 (107534243), GALNT18 (107535317), GALNT10 (107537928), GALNT8 (107538885), GALNT4 (107538906), GALNT14 (107541831), GALNT12 (107545018), GALNT16 (107545650), GALNT17 (107546683).
(2) Tn antigen => Thomsen-Friedenreich antigen. UDP-D-galactose + Tn antigen <=> UDP + Thomsen-Friedenreich antigen (R05908, EC 2.4.1.122). Catalysed by glycoprotein-N-acetylgalactosamine 3-beta-galactosyltransferase: C1GALT1 (107541729); C1GALT1-specific chaperone 1: 107527927, C1GALT1C1L (107530353), C1GALT1C1 (107537939), 107541221.
(3) Thomsen-Friedenreich antigen => (Gal)1 (GalNAc)1 (GlcNAc)1 (Ser/Thr)1. UDP-N-acetyl-D-glucosamine + Thomsen-Friedenreich antigen <=> UDP + G00025 (R05912, EC 2.4.1.102). Catalysed by beta-1,3-galactosyl-O-glycosyl-glycoprotein beta-1,6-N-acetylglucosaminyltransferase: GCNT1 (107544975); N-acetylglucosaminyltransferase 3, mucin type: GCNT3 (107533735); beta-1,6-N-acetylglucosaminyltransferase 4: GCNT4 (107531209).
(4) From the product of step 1: Tn antigen => (GalNAc)1 (GlcNAc)1 (Ser/Thr)1. Reaction R05909. No gene is listed for this step.
(5) (GalNAc)1 (GlcNAc)1 (Ser/Thr)1 => (GalNAc)1 (GlcNAc)2 (Ser/Thr)1. UDP-N-acetyl-D-glucosamine + G00028 <=> UDP + G00029 (R05915, EC 2.4.1.148). Catalysed by N-acetylglucosaminyltransferase 3, mucin type: GCNT3.
(6) From the product of step 1: Tn antigen => (GalNAc)1 (GlcNAc)1 (Ser/Thr)1. UDP-N-acetyl-D-glucosamine + Tn antigen <=> UDP + G00031 (R05910, EC 2.4.1.102). Catalysed by beta-1,3-galactosyl-O-glycosyl-glycoprotein beta-1,6-N-acetylglucosaminyltransferase: GCNT1.

[Further reactions]
  Tn antigen => Sialyl-Tn antigen. CMP-N-acetylneuraminate + Tn antigen <=> CMP + Sialyl-Tn antigen (R05911, EC 2.4.3.3). Catalysed by alpha-N-acetylgalactosaminide alpha-2,6-sialyltransferase (sialyltransferase 7A): ST6GALNAC1 (107536587).
  Thomsen-Friedenreich antigen => Sialyl T antigen. CMP-N-acetylneuraminate + Thomsen-Friedenreich antigen <=> CMP + Sialyl T antigen (R05913, EC 2.4.3.4). Catalysed by beta-galactoside alpha-2,3-sialyltransferase (sialyltransferase 4A): ST3GAL1 (107539559); beta-galactoside alpha-2,3-sialyltransferase (sialyltransferase 4B): ST3GAL2 (107524516).
  Sialyl T antigen => (Gal)1 (GalNAc)1 (Neu5Ac)2 (Ser/Thr)1. CMP-N-acetylneuraminate + Sialyl T antigen <=> CMP + G00027 (R05914, EC 2.4.3.3, 2.4.3.7). Catalysed by N-acetylgalactosaminide alpha-2,6-sialyltransferase (sialyltransferase 7C): ST6GALNAC3 (107540092); N-acetylgalactosaminide alpha-2,6-sialyltransferase (sialyltransferase 7D): ST6GALNAC4 (107535596); alpha-N-acetylgalactosaminide alpha-2,6-sialyltransferase (sialyltransferase 7A): ST6GALNAC1; alpha-N-acetylgalactosaminide alpha-2,6-sialyltransferase (sialyltransferase 7B): ST6GALNAC2 (107536586).
  Thomsen-Friedenreich antigen => (Gal)1 (GalNAc)1 (Neu5Ac)1 (Ser/Thr)1. CMP-N-acetylneuraminate + Thomsen-Friedenreich antigen <=> CMP + G10794 (R12704, EC 2.4.3.3). Catalysed by alpha-N-acetylgalactosaminide alpha-2,6-sialyltransferase (sialyltransferase 7A): ST6GALNAC1; alpha-N-acetylgalactosaminide alpha-2,6-sialyltransferase (sialyltransferase 7B): ST6GALNAC2.
  Thomsen-Friedenreich antigen => (Gal)1 (GalNAc)1 (GlcNAc)1 (Ser/Thr)1. UDP-N-acetyl-D-glucosamine + Thomsen-Friedenreich antigen <=> UDP + G13153 (R12705). Catalysed by beta-1,3-N-acetylglucosaminyltransferase 3: B3GNT3 (107535321).
  (GalNAc)1 (GlcNAc)1 (Ser/Thr)1 => (Gal)1 (GalNAc)1 (GlcNAc)1 (Ser/Thr)1. UDP-D-galactose + G00031 <=> UDP + G00032 (R07628, EC 2.4.1.-). Catalysed by beta-1,4-galactosyltransferase 5: B4GALT5 (107540613).

The pathway described above: Mucin type O-glycan biosynthesis - Miniopterus natalensis (Natal long-fingered bat)
KEGG pathway mna00512
Class: Metabolism > Glycan biosynthesis and metabolism
